Organism: Ceratophyllum demersum
Source: MapMan bin assignment (PLAZA 5.0)

Genes assigned to this bin (2):
- CDE01G0057
- CDE05G0525

MapMan bin: RNA processing > pre-mRNA splicing > spliceosome assembly and disassembly > Intron-Lariat Spliceosome (ILS) complex > component ILP1
Identifier: 16.2.7.3.1
Parent bin: RNA processing > pre-mRNA splicing > spliceosome assembly and disassembly > Intron-Lariat Spliceosome (ILS) complex
